One subsystem of 2026100.4 (emmamglass/Gardnerella_Pangenome), a genome-scale metabolic model of Gardnerella kenyensis: 41 reactions.
The model file names no subsystems; reactions are grouped by the subsystem or pathway that their identifiers have in BiGG, VMH, KEGG or MetaCyc, so a group may be only a fragment of its pathway.

reaction | equation | compartment | EC | gene rule | PMID
rxn11318 | 4MOP [extracellular] ⇌ 4MOP [cytosol] | several | - | - | -
ADP:ATP exchange | Phosphate [extracellular] ⇌ ATP [cytosol] + ADP [cytosol] + Phosphate [cytosol] | several | - | - | -
Light_rxn_2 | 14 H+ [extracellular] + 3 ADP [cytosol] + 3 Phosphate [extracellular] ⇌ 3 H2O [cytosol] + 3 ATP [cytosol] + 11 H+ [cytosol] | several | - | - | -
Intracellular_FADH2_transport | FADH2 [extracellular] ⇌ FADH2 [cytosol] | several | - | - | -
Nadh Transport, Glyoxysome | H+ [extracellular] ⇌ NADH [cytosol] + H+ [cytosol] | several | - | - | -
Tetrathionate Reductase | Tetrathionate [extracellular] + methymenaquinol 7 [extracellular] ⇌ methylmenaquinone 7 [cytosol] + 2 H2S2O3 [cytosol] | several | - | - | -
Co(III) Reductase: S. oneidensis | methymenaquinol 7 [extracellular] + 2 Co3+ [extracellular] ⇌ 2 H+ [cytosol] + 2 Co2+ [cytosol] + methylmenaquinone 7 [cytosol] | several | - | - | -
cobalt (Co+2) transport via diffusion (extracellular to periplasm) | Co2+ [extracellular] ⇌ Co2+ [cytosol] | several | - | - | -
Nitrite Reductase | Nitrite [extracellular] + H+ [extracellular] + 3 methymenaquinol 7 [extracellular] ⇌ 2 H2O [cytosol] + NH3 [cytosol] + 3 methylmenaquinone 7 [cytosol] | several | 1.7.2.2 | - | -
magnesium (Mg+2) transport in/out via proton antiport (periplasm) | Mg [extracellular] + 2 H+ [extracellular] ⇌ 2 H+ [cytosol] + Mg [cytosol] | several | - | - | -
sodium proton antiporter (H:NA is 1.5) (periplasm) | 3 H+ [extracellular] + 2 Na+ [extracellular] ⇌ 3 H+ [cytosol] + 2 Na+ [cytosol] | several | - | - | -
Chloride/Proton Antiport | 2 Cl- [extracellular] + H+ [extracellular] ⇌ H+ [cytosol] + 2 Cl- [cytosol] | several | - | - | -
electrogenic potassium:proton antiport | 2 H+ [extracellular] + K+ [extracellular] ⇌ 2 H+ [cytosol] + K+ [cytosol] | several | - | - | -
Ferric Iron Updtake (Oxidizing), Plasma Membrane | O2 [extracellular] + 4 Fe2+ [extracellular] + 4 H+ [extracellular] ⇌ 4 fe3 [cytosol] + 2 H2O [cytosol] | several | - | - | -
manganese transport in via proton symport | Mn2+ [extracellular] + H+ [extracellular] ⇌ Mn2+ [cytosol] + H+ [cytosol] | several | 2.A.55.-.- | - | -
Cotransport of L-histidine and H+ | 2 L-Histidine [extracellular] + 2 H+ [extracellular] ⇌ 2 H+ [cytosol] + 2 L-Histidine [cytosol] | several | - | - | -
Mitochondrial thiamine pyrophosphate carrier 1 | TPP [extracellular] ⇌ TPP [cytosol] | several | - | - | -
calcium transport in/out via proton antiporter | Ca2+ [extracellular] + H+ [extracellular] ⇌ Ca2+ [cytosol] + H+ [cytosol] | several | 2.A.19.-.- | - | -
Squalene-2,3-epoxide endoplamic reticular transport | Squalene 2,3-oxide [extracellular] ⇌ Squalene 2,3-oxide [cytosol] | several | - | - | -
3Mop Reversible Trasport | 3MOP [extracellular] ⇌ 3MOP [cytosol] | several | - | - | -
Trans-Rxnavi-26568.Ce | O2 [extracellular] ⇌ O2 [cytosol] | several | - | - | -
Transport of dethiobiotin, mitochondrial | Dethiobiotin [extracellular] ⇌ Dethiobiotin [cytosol] | several | - | - | -
Na+/Proline-L Symporter | L-Proline [extracellular] + Na+ [extracellular] ⇌ L-Proline [cytosol] + Na+ [cytosol] | several | - | - | -
sodium independent glutamine/arginine exchange | L-Arginine [extracellular] + L-Glutamine [extracellular] ⇌ L-Arginine [cytosol] + L-Glutamine [cytosol] | several | - | - | -
Nitrogen exchange, diffusion | N2 [extracellular] ⇌ N2 [cytosol] | several | - | - | -
tryptophan uptake | L-Tryptophan [extracellular] ⇌ L-Tryptophan [cytosol] | several | - | - | -
Cotransport of L-phenylalanine and H+ | 2 L-Phenylalanine [extracellular] + 2 H+ [extracellular] ⇌ 2 L-Phenylalanine [cytosol] + 2 H+ [cytosol] | several | - | - | -
L-isoleucine transport via diffusion (extracellular to periplasm) | L-Isoleucine [extracellular] ⇌ L-Isoleucine [cytosol] | several | - | - | -
aspartate-glutamate peroxisomal shuttle | L-Glutamate [extracellular] + L-Aspartate [extracellular] ⇌ L-Glutamate [cytosol] + L-Aspartate [cytosol] | several | - | - | -
Cotransport of L-serine and H+ | 2 L-Serine [extracellular] + 2 H+ [extracellular] ⇌ 2 L-Serine [cytosol] + 2 H+ [cytosol] | several | - | - | -
Trans-Rxnbwi-115362.Ce.Maizeexp.Asn_Asn | L-Asparagine [extracellular] ⇌ L-Asparagine [cytosol] | several | - | - | -
Trans-Rxnbwi-115637.Ce.Maizeexp.Tyr_Tyr | L-Tyrosine [extracellular] + H+ [extracellular] ⇌ H+ [cytosol] + L-Tyrosine [cytosol] | several | 2.A.3.1.- | - | -
Trans-Rxnbwi-115362.Ce.Maizeexp.Val_Val | L-Valine [extracellular] ⇌ L-Valine [cytosol] | several | - | - | -
Cotransport of L-alanine and H+ | 2 L-Alanine [extracellular] + 2 H+ [extracellular] ⇌ 2 L-Alanine [cytosol] + 2 H+ [cytosol] | several | - | - | -
Cotransport of L-leucine and H+ | 2 H+ [extracellular] + 2 L-Leucine [extracellular] ⇌ 2 H+ [cytosol] + 2 L-Leucine [cytosol] | several | - | - | -
L-lysine transport via diffusion (extracellular to periplasm) | L-Lysine [extracellular] ⇌ L-Lysine [cytosol] | several | - | - | -
Trans-Rxnbwi-115637.Ce.Maizeexp.Thr_Thr | H+ [extracellular] + L-Threonine [extracellular] ⇌ H+ [cytosol] + L-Threonine [cytosol] | several | - | - | -
Cotransport of L-cysteine and H+ | 2 H+ [extracellular] + 2 L-Cysteine [extracellular] ⇌ 2 H+ [cytosol] + 2 L-Cysteine [cytosol] | several | - | - | -
Cotransport of L-methionine and H+ | 2 L-Methionine [extracellular] + 2 H+ [extracellular] ⇌ 2 L-Methionine [cytosol] + 2 H+ [cytosol] | several | - | - | -
Nitrite Transport In Via Proton Symport, Reversible | Nitrite [extracellular] + H+ [extracellular] ⇌ H+ [cytosol] + Nitrite [cytosol] | several | - | - | -
Cotransport of L-glycine and H+ | 2 Glycine [extracellular] + 2 H+ [extracellular] ⇌ 2 Glycine [cytosol] + 2 H+ [cytosol] | several | - | - | -

Subsystem: Transport